Organism: Parasphingorhabdus marina DSM 22363. Proteins placed by automatic annotation (unreviewed entries).

Member: glycine hydroxymethyltransferase (EC 2.1.2.1); D-alanine 2-hydroxymethyltransferase (EC 2.1.2.7). Genes: glyA (SAMN02745824_2772, A0A1N6GCW8)
  (6R)-5,10-methylene-5,6,7,8-tetrahydrofolate + glycine + H2O = (6S)-5,6,7,8-tetrahydrofolate + L-serine [RHEA:15481]
  (6R)-5,10-methylene-5,6,7,8-tetrahydrofolate + D-alanine + H2O = 2-methylserine + (6S)-5,6,7,8-tetrahydrofolate [RHEA:10064]
Member: methylenetetrahydrofolate reductase (NADH) (EC 1.5.1.54); methylenetetrahydrofolate reductase [NAD(P)H] (EC 1.5.1.20). Genes: SAMN02745824_1504 (A0A1N6D3K7), SAMN02745824_3197 (A0A1N6H9Y8)
  (6S)-5-methyl-5,6,7,8-tetrahydrofolate + NAD(+) = (6R)-5,10-methylene-5,6,7,8-tetrahydrofolate + NADH + H(+) [RHEA:19821]
Member: methenyltetrahydrofolate cyclohydrolase (EC 3.5.4.9); methylenetetrahydrofolate dehydrogenase (NADP(+)) (EC 1.5.1.5). Genes: folD (SAMN02745824_1866, A0A1N6DES1)
  (6R)-5,10-methenyltetrahydrofolate + H2O = (6R)-10-formyltetrahydrofolate + H(+) [RHEA:23700]
  (6R)-5,10-methylene-5,6,7,8-tetrahydrofolate + NADP(+) = (6R)-5,10-methenyltetrahydrofolate + NADPH [RHEA:22812]

Pathway: tetrahydrofolate interconversion (one-carbon metabolism) in Parasphingorhabdus marina DSM 22363.
